PHAs Metabolism in Chromobacterium violaceum ATCC 12472
Subsystem of EMBL GEMs Chromobacterium violaceum ATCC 12472, a genome-scale metabolic model of Chromobacterium violaceum ATCC 12472. It holds 24 reactions and 3 genes.
The model file names no subsystems; reactions are grouped by the subsystem or pathway that their identifiers have in BiGG, VMH, KEGG or MetaCyc, so a group may be only a fragment of its pathway.

1. 3 Hydroxyacyl ACPCoA Transacylase
   (R)-3-Hydroxydecanoyl-[acyl-carrier protein] + CoA ⇌ Acyl carrier protein + (R)-Hydroxydecanoyl-CoA  (cytosol)

2. 3 Hydroxyacyl ACPCoA Transacylase
   (R)-3-Hydroxydodecanoyl-[acyl-carrier protein] + CoA ⇌ Acyl carrier protein + (R)-3-Hydroxydodecanoyl-CoA  (cytosol)

3. 3 Hydroxyacyl ACPCoA Transacylase
   (R)-3-Hydroxytetradecanoyl-[acyl-carrier protein] + CoA ⇌ Acyl carrier protein + (R)-3-hydroxytetradecanoyl-coa  (cytosol)

4. 3 Hydroxyacyl ACPCoA Transacylase
   (R)-3-Hydroxyhexanoyl-[acyl-carrier protein] + CoA ⇌ Acyl carrier protein + (R)-Hydroxyhexanoyl-CoA  (cytosol)

5. 3 Hydroxyacyl ACPCoA Transacylase
   (R)-3-Hydroxyoctanoyl-[acyl-carrier protein] + CoA ⇌ Acyl carrier protein + (R)-Hydroxyoctanoyl-CoA  (cytosol)

6. PHAPC80
   (R)-Hydroxyoctanoyl-CoA + Medium-chain length Polyhydroxyalkanoate growing. → CoA + C8:0-Medium-chain length Polyhydroxyalkanoate.  (cytosol)
   Genes: WP_043596316.1

7. DPHAPC80
   CoA + C8:0-Medium-chain length Polyhydroxyalkanoate. → (R)-Hydroxyoctanoyl-CoA + Medium-chain length Polyhydroxyalkanoate growing.  (cytosol)
   Genes: CV_RS06500 [WP_011134885_1]

8. 3R  3 Hydroxyacyl CoANADP oxidoreductase, EC 1.1.1.36
   3-Oxooctanoyl-CoA + H+ + NADPH ⇌ NADP+ + (R)-Hydroxyoctanoyl-CoA  (cytosol)
   Genes: fabG [WP_011136961_1]

9. PHAPC100
   (R)-Hydroxydecanoyl-CoA + Medium-chain length Polyhydroxyalkanoate growing. → CoA + C10:0-Medium-chain length Polyhydroxyalkanoate.  (cytosol)
   Genes: WP_043596316.1

10. DPHAPC100
   CoA + C10:0-Medium-chain length Polyhydroxyalkanoate. → (R)-Hydroxydecanoyl-CoA + Medium-chain length Polyhydroxyalkanoate growing.  (cytosol)
   Genes: CV_RS06500 [WP_011134885_1]

11. 3R  3 Hydroxyacyl CoANADP oxidoreductase, EC 1.1.1.36
   3-Oxodecanoyl-CoA + H+ + NADPH ⇌ NADP+ + (R)-Hydroxydecanoyl-CoA  (cytosol)
   Genes: fabG [WP_011136961_1]

12. PHAPC120
   (R)-3-Hydroxydodecanoyl-CoA + Medium-chain length Polyhydroxyalkanoate growing. → CoA + C12:0-Medium-chain length Polyhydroxyalkanoate.  (cytosol)
   Genes: WP_043596316.1

13. DPHAPC120
   CoA + C12:0-Medium-chain length Polyhydroxyalkanoate. → (R)-3-Hydroxydodecanoyl-CoA + Medium-chain length Polyhydroxyalkanoate growing.  (cytosol)
   Genes: CV_RS06500 [WP_011134885_1]

14. R  Hydroxyacyl CoANADP oxidoreductase
   3-Oxododecanoyl-CoA + H+ + NADPH ⇌ NADP+ + (R)-3-Hydroxydodecanoyl-CoA  (cytosol)
   Genes: fabG [WP_011136961_1]

15. PHAPC121
   (R)-Hydroxydodecanoyl-5-en-CoA + Medium-chain length Polyhydroxyalkanoate growing. → CoA + C12:1-Medium-chain length Polyhydroxyalkanoate.  (cytosol)
   Genes: WP_043596316.1

16. DPHAPC121
   CoA + C12:1-Medium-chain length Polyhydroxyalkanoate. → (R)-Hydroxydodecanoyl-5-en-CoA + Medium-chain length Polyhydroxyalkanoate growing.  (cytosol)
   Genes: CV_RS06500 [WP_011134885_1]

17. PHAPC140
   (R)-3-hydroxytetradecanoyl-coa + Medium-chain length Polyhydroxyalkanoate growing. → CoA + C14:0-Medium-chain length Polyhydroxyalkanoate.  (cytosol)
   Genes: WP_043596316.1

18. DPHAPC140
   CoA + C14:0-Medium-chain length Polyhydroxyalkanoate. → (R)-3-hydroxytetradecanoyl-coa + Medium-chain length Polyhydroxyalkanoate growing.  (cytosol)
   Genes: CV_RS06500 [WP_011134885_1]

19. 3R  3 Hydroxyacyl CoANADP oxidoreductase, EC 1.1.1.36
   3-Oxotetradecanoyl-CoA + H+ + NADPH ⇌ NADP+ + (R)-3-hydroxytetradecanoyl-coa  (cytosol)
   Genes: fabG [WP_011136961_1]

20. PHAPC141
   (R)-3-hydroxy-cis-myristol-7-eoyl-CoA + Medium-chain length Polyhydroxyalkanoate growing. → CoA + C14:1-Medium-chain length Polyhydroxyalkanoate.  (cytosol)
   Genes: WP_043596316.1

21. DPHAPC141
   CoA + C14:1-Medium-chain length Polyhydroxyalkanoate. → (R)-3-hydroxy-cis-myristol-7-eoyl-CoA + Medium-chain length Polyhydroxyalkanoate growing.  (cytosol)
   Genes: CV_RS06500 [WP_011134885_1]

22. PHAPC60
   (R)-Hydroxyhexanoyl-CoA + Medium-chain length Polyhydroxyalkanoate growing. → CoA + C6:0-Medium-chain length Polyhydroxyalkanoate  (cytosol)
   Genes: WP_043596316.1

23. DPHAPC60
   CoA + C6:0-Medium-chain length Polyhydroxyalkanoate → (R)-Hydroxyhexanoyl-CoA + Medium-chain length Polyhydroxyalkanoate growing.  (cytosol)
   Genes: CV_RS06500 [WP_011134885_1]

24. 3R  3 Hydroxyacyl CoANADP oxidoreductase, EC 1.1.1.36
   3-Oxohexanoyl-CoA + H+ + NADPH ⇌ NADP+ + (R)-Hydroxyhexanoyl-CoA  (cytosol)
   Genes: fabG [WP_011136961_1]

Genes: CV_RS06500, WP_043596316.1, fabG